16bestgem Dictyota dichotoma MALE: urea cycle
Organism: Dictyota dichotoma
5 reactions and 14 genes.

reaction | equation | compartment | EC | gene rule | PMID
carbamoyl-phosphate synthase (ammonia) | 2 ATP + hydrogencarbonate + ammonium => phosphate + 2 H+ + 2 ADP + carbamoyl phosphate | cytosol | - | (D_dichotoma_M_contig1810_5361_1) or (D_dichotoma_M_contig760_18456_1) or (D_dichotoma_M_contig664_17575_1) | -
Carbamoyl-phosphate:L-ornithine carbamoyltransferase | L-ornithine + carbamoyl phosphate <=> H+ + L-citrulline + phosphate | cytosol | - | (D_dichotoma_M_contig2881_9949_1) or (D_dichotoma_M_contig123_1816_1) | -
L-Citrulline:L-aspartate ligase (AMP-forming) | L-aspartate + L-citrulline + ATP => H+ + L-arginino-succinate + diphosphate + AMP | cytosol | - | D_dichotoma_M_contig119_1527_1 | -
N-(L-Argininosuccinate) arginie-lyase | L-arginino-succinate <=> L-arginine + fumarate | cytosol | - | (D_dichotoma_M_contig390_12897_1) or (D_dichotoma_M_contig35_11869_1) | -
L-Arginine amidinohydrolase | H2O + L-arginine <=> urea + L-ornithine | cytosol | - | (D_dichotoma_M_contig985_20500_1) or (D_dichotoma_M_contig1392_2905_1) or (D_dichotoma_M_contig4030_13240_1) or (D_dichotoma_M_contig458_14461_1) or (D_dichotoma_M_contig1968_6095_1) or (D_dichotoma_M_contig4318_13918_1) | -